Glutamate metabolism in Kallipyga gabonensis DSM 100575
Subsystem of AGORA2 Kallipyga gabonensis DSM 100575, a genome-scale metabolic model of Kallipyga gabonensis DSM 100575, version 2.01. It holds 6 reactions and 6 genes.
Reactions are grouped by the subsystem they have in other AGORA2 strains.

reaction | equation | compartment | EC | gene rule | PMID
GLUR: glutamate racemase | D-Glutamate ⇌ L-glutamate | cytoplasm | 5.1.1.3 | BN2373_RS04225 | -
GLNS: Glutamine Synthetase | ATP + L-glutamate + Ammonium → ADP + L-glutamine + H+ + phosphate | cytoplasm | 6.3.1.2 | BN2373_RS00030 | -
GLUN: glutaminase | L-glutamine + H2O → L-glutamate + Ammonium | cytoplasm | 1.4.1.13, 1.4.7.1, 3.5.1.2, 3.5.1.38, 4.3.3.6, 6.3.4.2, 6.3.5.2, 6.3.5.4, 6.3.5.5 | BN2373_RS03945 or BN2373_RS01765 | -
GLUDxi: glutamate dehydrogenase (NAD) | L-glutamate + H2O + NAD+ → 2-Oxoglutarate + H+ + NADH + Ammonium | cytoplasm | 1.4.1.4 | BN2373_RS02845 | -
GLUDy: glutamate dehydrogenase (NADP) | L-glutamate + H2O + NADP+ ⇌ 2-Oxoglutarate + H+ + NADPH + Ammonium | cytoplasm | 1.4.1.4 | BN2373_RS02655 | -
GLUOX: L-Glutamate:NADP+ oxidoreductase (transaminating) | 2 L-glutamate + NADP+ ⇌ 2-Oxoglutarate + L-glutamine + H+ + NADPH | cytoplasm | 1.4.1.13 | BN2373_RS02655 | -